Organism: Jeotgalicoccus halotolerans. Proteins placed by automatic annotation (unreviewed entries).

Sub-pathway: 2-hydroxy-3-oxobutyl phosphate from D-ribulose 5-phosphate
Step 1 of 1: 3,4-dihydroxy-2-butanone-4-phosphate synthase (EC 4.1.99.12); GTP cyclohydrolase II (EC 3.5.4.25). Genes: ribA (DFR63_1182, A0A3E0B1B6)
  D-ribulose 5-phosphate = (2S)-2-hydroxy-3-oxobutyl phosphate + formate + H(+) [RHEA:18457]
  GTP + 4 H2O = 2,5-diamino-6-hydroxy-4-(5-phosphoribosylamino)-pyrimidine + formate + 2 phosphate + 3 H(+) [RHEA:23704]

Sub-pathway: 5-amino-6-(D-ribitylamino)uracil from GTP
Step 2 of 4: diaminohydroxyphosphoribosylaminopyrimidine deaminase (EC 3.5.4.26); 5-amino-6-(5-phosphoribosylamino)uracil reductase (EC 1.1.1.193). Genes: DFR63_1184 (A0A3E0AYP9)
  2,5-diamino-6-hydroxy-4-(5-phosphoribosylamino)-pyrimidine + H2O + H(+) = 5-amino-6-(5-phospho-D-ribosylamino)uracil + NH4(+) [RHEA:21868]
  5-amino-6-(5-phospho-D-ribitylamino)uracil + NADP(+) = 5-amino-6-(5-phospho-D-ribosylamino)uracil + NADPH + H(+) [RHEA:17845]

Sub-pathway: riboflavin from 2-hydroxy-3-oxobutyl phosphate and 5-amino-6-(D-ribitylamino)uracil
Step 1 of 2: 6,7-dimethyl-8-ribityllumazine synthase (EC 2.5.1.78). Genes: ribH (DFR63_1181, A0A3E0AYQ0)
  (2S)-2-hydroxy-3-oxobutyl phosphate + 5-amino-6-(D-ribitylamino)uracil = 6,7-dimethyl-8-(1-D-ribityl)lumazine + phosphate + 2 H2O + H(+) [RHEA:26152]

Pathway: riboflavin biosynthesis (cofactor biosynthesis) in Jeotgalicoccus halotolerans.
